Sucrose biosynthesis in Phormidesmis priestleyi ULC007

Class: Glycan biosynthesis. Proteins placed by automatic annotation (unreviewed entries).

Sub-pathway: sucrose from D-fructose 6-phosphate and UDP-alpha-D-glucose
Step 2 of 2: sucrose-phosphate phosphatase (EC 3.1.3.24). Genes: C7B65_16780 (A0A2T1DC17)
  sucrose 6(F)-phosphate + H2O = sucrose + phosphate [RHEA:19289]
